Folate transport and metabolism - Cheilinus undulatus (humphead wrasse)
KEGG pathway cud04981
Organism: Cheilinus undulatus (humphead wrasse) (Eukaryotes > Animals > Fishes > other Teleostei)
Projected from a reference pathway through KEGG orthologs, so not all of it need apply to this organism.
Class: Organismal Systems > Digestive system

[Genes]
dhfr (121510078): dihydrofolate reductase [K00287; EC 1.5.1.3]
zgc:153031 (121514696): zgc:153031 [K00287; EC 1.5.1.3]
mthfd1b (121526513): C-1-tetrahydrofolate synthase, cytoplasmic [K00288; EC 1.5.1.5, 3.5.4.9, 6.3.4.3]
121509995: betaine--homocysteine S-methyltransferase 1-like isoform X1 [K00544; EC 2.1.1.5]
121510073: betaine--homocysteine S-methyltransferase 1-like [K00544; EC 2.1.1.5]
121510074: betaine--homocysteine S-methyltransferase 1-like [K00544; EC 2.1.1.5]
121510092: betaine--homocysteine S-methyltransferase 1-like [K00544; EC 2.1.1.5]
bhmt (121525687): betaine--homocysteine S-methyltransferase 1 [K00544; EC 2.1.1.5]
zgc:172121 (121512274): homocysteine S-methyltransferase [K00547; EC 2.1.1.10]
mtr (121527875): methionine synthase isoform X1 [K00548; EC 2.1.1.13]
tyms (121527343): thymidylate synthase [K00560; EC 2.1.1.45]
shmt1 (121503852): serine hydroxymethyltransferase, cytosolic [K00600; EC 2.1.2.1]
shmt2 (121507001): serine hydroxymethyltransferase, mitochondrial [K00600; EC 2.1.2.1]
121524816: folylpolyglutamate synthase, mitochondrial-like [K01930; EC 6.3.2.17]
121525349: folylpolyglutamate synthase, mitochondrial-like [K01930; EC 6.3.2.17]
121525532: folylpolyglutamate synthase, mitochondrial-like [K01930; EC 6.3.2.17]
121525545: folylpolyglutamate synthase, mitochondrial-like [K01930; EC 6.3.2.17]
mthfs (121522451): 5,10-methenyltetrahydrofolate synthetase (5-formyltetrahydrofolate cyclo-ligase) [K01934; EC 6.3.3.2]
abcc6a (121508284): multidrug resistance-associated protein 1 [K05665; EC 7.6.2.3]
121525108: multidrug resistance-associated protein 1-like [K05665; EC 7.6.2.3]
abcc1 (121529058): multidrug resistance-associated protein 1 isoform X1 [K05665; EC 7.6.2.3]
abcc2 (121510828): canalicular multispecific organic anion transporter 1 [K05666]
abcc3 (121528218): ATP-binding cassette sub-family C member 3 isoform X1 [K05667]
wu:fb13g09 (121516247): multidrug resistance-associated protein 5 [K05668]
abcc5 (121521283): multidrug resistance-associated protein 5 [K05668]
abcc4 (121506058): multidrug resistance-associated protein 4 [K05673]
121506059: ATP-binding cassette sub-family C member 4-like [K05673]
121523072: ATP-binding cassette sub-family C member 4-like [K05673]
121504845: broad substrate specificity ATP-binding cassette transporter ABCG2-like [K05681]
abcg2b (121508678): broad substrate specificity ATP-binding cassette transporter ABCG2b [K05681]
abcg2d (121508735): broad substrate specificity ATP-binding cassette transporter ABCG2d [K05681]
slc22a6l (121518893): solute carrier family 22 member 6 [K08203]
folr (121525782): folate receptor [K13649]
rtbdn (121529197): retbindin [K13649]
slco2b1 (121519028): solute carrier organic anion transporter family member 2B1 isoform X1 [K14352]
slc19a1 (121506078): reduced folate transporter [K14609]
slc46a1 (121515450): proton-coupled folate transporter [K14613]
mthfr (121518041): methylenetetrahydrofolate reductase [K25004; EC 1.5.1.53]
